Pathway: Polyketide sugar unit biosynthesis - Phaeobacter porticola
KEGG pathway php00523
Organism: Phaeobacter porticola (Prokaryotes > Bacteria > Alphaproteobacteria > Phaeobacter)
Derived from the reference map by orthology, which does not show that the pathway is active here.
Class: Metabolism > Metabolism of terpenoids and polyketides

dTDP-L-Rha biosynthesis, Glc-1P => dTDP-L-Rha (module M00793, complete in this genome):
(1) D-Glucose 1-phosphate => dTDP-glucose. dTTP + D-Glucose 1-phosphate <=> Diphosphate + dTDP-glucose (R02328, EC 2.7.7.24). Catalysed by glucose-1-phosphate thymidylyltransferase: rfbA (PhaeoP97_04015).
(2) dTDP-glucose => dTDP-4-oxo-6-deoxy-D-glucose. dTDP-glucose <=> dTDP-4-oxo-6-deoxy-D-glucose + H2O (R06513, EC 4.2.1.46). Catalysed by dTDP-glucose 4,6-dehydratase: rffG (PhaeoP97_04013).
(3) dTDP-4-oxo-6-deoxy-D-glucose <=> dTDP-4-dehydro-beta-L-rhamnose (R06514, EC 5.1.3.13). Catalysed by dTDP-4-dehydrorhamnose 3,5-epimerase: rfbC_1 (PhaeoP97_00698), rfbC_2 (PhaeoP97_04012).
(4) dTDP-4-dehydro-beta-L-rhamnose => dTDP-L-rhamnose. dTDP-L-rhamnose + NADP+ <=> dTDP-4-dehydro-beta-L-rhamnose + NADPH + H+ (R02777, EC 1.1.1.133). Catalysed by dTDP-4-dehydrorhamnose reductase: rfbD (PhaeoP97_04014).

Modules complete in this genome:
- dTDP-L-Rha biosynthesis, Glc-1P => dTDP-L-Rha (M00793)
